Pathway: Streptomycin biosynthesis - Streptomyces xanthophaeus
KEGG pathway sxt00521
Organism: Streptomyces xanthophaeus (Prokaryotes > Bacteria > Actinomycetota > Streptomyces)
Genes are placed on KEGG's reference pathway by orthology. The organism may not use every step.
Class: Metabolism > Biosynthesis of other secondary metabolites

Streptomycin is an aminocyclitol-aminoglycoside antibiotic produced by Streptomyces griseus. Streptomycin consists of aminocyclitol (streptidine), 6-deoxyhexose (streptose), and N-methyl-L-glucosamine moieties, which are formed by independent biosynthetic pathways. All of the moieties are derived from D-glucose. The streptidine moiety is synthesized via myo-inositol, which is then oxidized at C-1 and transaminated to give scyllo-inosamine. After phosphorylation, the compound is transamidinated by arginine. The same procedure is repeated at the C-3 position. The streptose moiety is made from D-glucose via a dTDP-glucose pathway. The exact biosynthetic route for the N-methyl-L-glucosamine moiety is unknown, though the biosynthetic gene cluster have been proposed.

[dTDP-L-Rha biosynthesis, Glc-1P => dTDP-L-Rha (module M00793, partly present)]
1. D-Glucose 1-phosphate => dTDP-glucose. dTTP + D-Glucose 1-phosphate <=> Diphosphate + dTDP-glucose (R02328, EC 2.7.7.24). Catalysed by glucose-1-phosphate thymidylyltransferase: rmlA (KPP03845_104262).
2. dTDP-glucose => dTDP-4-oxo-6-deoxy-D-glucose. dTDP-glucose <=> dTDP-4-oxo-6-deoxy-D-glucose + H2O (R06513, EC 4.2.1.46). Catalysed by dTDP-glucose 4,6-dehydratase: strE_2 (KPP03845_104263).
3. dTDP-4-oxo-6-deoxy-D-glucose <=> dTDP-4-dehydro-beta-L-rhamnose (R06514, EC 5.1.3.13). Catalysed by dTDP-4-dehydrorhamnose 3,5-epimerase: novW (KPP03845_104261).
4. dTDP-4-dehydro-beta-L-rhamnose => dTDP-L-rhamnose. Reaction R02777. No gene is listed for this step.

[Further reactions]
* D-Glucose 6-phosphate <=> 1D-myo-Inositol 3-phosphate (R07324, EC 5.5.1.4). Catalysed by myo-inositol-1-phosphate synthase: ino1 (KPP03845_103883).
* 1D-myo-Inositol 3-phosphate => myo-Inositol. 1D-myo-Inositol 3-phosphate + H2O <=> myo-Inositol + Orthophosphate (R01187, EC 3.1.3.25). Catalysed by myo-inositol-1(or 4)-monophosphatase: suhB_1 (KPP03845_105585).
* myo-Inositol => 2,4,6/3,5-Pentahydroxycyclohexanone. myo-Inositol + NAD+ <=> 2,4,6/3,5-Pentahydroxycyclohexanone + NADH + H+ (R01183, EC 1.1.1.18). Catalysed by myo-inositol 2-dehydrogenase / D-chiro-inositol 1-dehydrogenase: iolG_1 (KPP03845_102902), iolG_2 (KPP03845_105914).
* D-Glucose => D-Glucose 6-phosphate. ATP + D-Glucose <=> ADP + D-Glucose 6-phosphate (R00299, EC 2.7.1.2). Catalysed by glucokinase: glkA_1 (KPP03845_102374), glcK (KPP03845_104200), nanK (KPP03845_105483), glkA_2 (KPP03845_105918).

[Compounds on the reference map, across all species]
D-Glucose; D-Glucose 6-phosphate; D-Glucose 1-phosphate; myo-Inositol; Streptomycin; dTDP-4-dehydro-beta-L-rhamnose; 2,4,6/3,5-Pentahydroxycyclohexanone; dTDP-glucose; Streptidine 6-phosphate; Streptomycin 6-phosphate; 1-Amino-1-deoxy-scyllo-inositol; Dihydrostreptomycin 6-phosphate; 1-Amino-1-deoxy-scyllo-inositol 4-phosphate; 1-Guanidino-1-deoxy-scyllo-inositol 4-phosphate; 1D-1-Guanidino-3-amino-1,3-dideoxy-scyllo-inositol; dTDP-L-rhamnose; dTDP-L-dihydrostreptose; 1D-myo-Inositol 3-phosphate; 1-Guanidino-1-deoxy-scyllo-inositol; 1D-1-Guanidino-1-deoxy-3-dehydro-scyllo-inositol; O-(1->4)-alpha-L-Dihydrostreptosyl-streptidine 6-phosphate; NDP-N-methyl-L-glucosamine; N1-Amidinostreptamine 6-phosphate; dTDP-4-oxo-6-deoxy-D-glucose

[Related pathways]
* Polyketide sugar unit biosynthesis
